Organism: Amaranthus hypochondriacus
Source: AhypochondriacusCyc enzyme list, placed on PMN pathways by enzyme name (computationally predicted pathway/genome database)

Reaction steps:
1. an octanoyl-[acp] + a [lipoyl-carrier protein]-L-lysine => a [lipoyl-carrier protein] N6-octanoyl-L-lysine + a soluble [acyl-carrier protein] + H+ (EC 2.3.1.181)
   enzyme: octanoyl transferase, encoded by AH017507, AH016692, AH010908, AH007678
2. 2 S-adenosyl-L-methionine + a [lipoyl-carrier protein] N6-octanoyl-L-lysine + an [Fe-S] cluster scaffold protein carrying a [4Fe-4S]+2 cluster + 6 H+ + 2 reduced ferredoxin [iron-sulfur] cluster => a [lipoyl-carrier protein]-N6-[(R)-dihydrolipoyl]-L-lysine + 2 5'-deoxyadenosine + 2 L-methionine + an [Fe-S] cluster scaffold protein + 2 S2- + 4 Fe2+ + 2 oxidized ferredoxin [iron-sulfur] cluster (EC 2.8.1.8)
   enzyme: lipoyl synthase, encoded by AH013919, AH013920, AH013231, AH019087, AH019007, AH015097, AH021617

Genes (11): AH017507, AH016692, AH010908, AH007678, AH013919, AH013920, AH013231, AH019087, AH019007, AH015097, AH021617

Pathway name: lipoate biosynthesis and incorporation I

Identifier: PWY0-501
Pathway class: Lipoate Biosynthesis and Salvage
Linked pathways: an octanoyl-[acp] -> palmitate biosynthesis II (bacteria and plants); an octanoyl-[acp] -> palmitate biosynthesis II (bacteria and plants)
Evidence in the reference record: experimental

Summary (from the reference record of this pathway):
In Arabidopsis, elements of the pathway for lipoate biosynthesis appear to be present in both chloroplasts and mitochondria [PMID 12062419]. Lipoate synthase is found in both of these organelles [PMID 9808738, 12062419]. There is also evidence that octanoyl-ACP is produced in spinach [PMID 1988450] and pea [PMID 10671542].
